FMN biosynthesis in Thalassospira xianhensis MCCC 1A02616

Class: Cofactor biosynthesis. Proteins placed by automatic annotation (unreviewed entries).

Sub-pathway: FMN from riboflavin (ATP route)
Step 1 of 1: riboflavin kinase (EC 2.7.1.26); FAD synthase (EC 2.7.7.2). Genes: TH5_02845 (A0A367UJ56)
  riboflavin + ATP = FMN + ADP + H(+) [RHEA:14357]
  FMN + ATP + H(+) = FAD + diphosphate [RHEA:17237]
